Organism: Trichoderma gamsii. Proteins placed by automatic annotation (unreviewed entries).

Sub-pathway: protein N(6)-(lipoyl)lysine from octanoyl-[acyl-carrier-protein]
Step 2 of 2: lipoyl synthase (EC 2.8.1.8). Genes: TGAM01_v204884 (A0A2P4ZQ65)
  [[Fe-S] cluster scaffold protein carrying a second [4Fe-4S](2+) cluster] + N(6)-octanoyl-L-lysyl-[protein] + 2 oxidized [2Fe-2S]-[ferredoxin] + 2 S-adenosyl-L-methionine + 4 H(+) = [[Fe-S] cluster scaffold protein] + N(6)-[(R)-dihydrolipoyl]-L-lysyl-[protein] + 4 Fe(3+) + 2 hydrogen sulfide + 2 5'-deoxyadenosine + 2 L-methionine + 2 reduced [2Fe-2S]-[ferredoxin] [RHEA:16585]

Pathway: protein lipoylation via endogenous pathway (protein modification) in Trichoderma gamsii.
